UMP biosynthesis via salvage pathway in Methanobacterium paludis

Class: Pyrimidine metabolism. Proteins placed by automatic annotation (unreviewed entries).

Other members. Genes: MSWAN_2025 (F6D1W2)
